Peptidoglycan biosynthesis - Bartonella ancashensis
KEGG pathway banc00550
Organism: Bartonella ancashensis (Prokaryotes > Bacteria > Alphaproteobacteria > Bartonella)
The steps and any description are KEGG's general ones. This genome's genes are matched to them by orthology.
Class: Metabolism > Glycan biosynthesis and metabolism

Peptidoglycan is a macromolecule made of long aminosugar strands cross-linked by short peptides. It forms the cell wall in bacteria surrounding the cytoplasmic membrane. The glycan strands are typically comprised of repeating N-acetylglucosamine (GlcNAc) and N-acetylmuramic acid (MurNAc) disaccharides. Each MurNAc is linked to a peptide of three to five amino acid residues. Disaccharide subunits are first assembled on the cytoplasmic side of the bacterial membrane on a polyisoprenoid anchor (lipid I and II). Polymerization of disaccharide subunits by transglycosylases and cross-linking of glycan strands by transpeptidases occur on the other side of the membrane. Bacterial cell wall biosynthesis inhibitors form a major class of antibiotics.

Reactions:
* UDP-N-acetyl-alpha-D-glucosamine => UDP-N-acetyl-3-(1-carboxyvinyl)-D-glucosamine. Phosphoenolpyruvate + UDP-N-acetyl-alpha-D-glucosamine <=> UDP-N-acetyl-3-(1-carboxyvinyl)-D-glucosamine + Orthophosphate (R00660, EC 2.5.1.7). Catalysed by UDP-N-acetylglucosamine 1-carboxyvinyltransferase: PU02_0273.
* UDP-N-acetyl-3-(1-carboxyvinyl)-D-glucosamine => UDP-N-acetylmuramate. UDP-N-acetylmuramate + NAD+ <=> UDP-N-acetyl-3-(1-carboxyvinyl)-D-glucosamine + NADH + H+ (R03191, EC 1.3.1.98). Catalysed by UDP-N-acetylmuramate dehydrogenase: PU02_0808.
* UDP-N-acetylmuramate => UDP-N-acetylmuramoyl-L-alanine. ATP + UDP-N-acetylmuramate + L-Alanine <=> ADP + Orthophosphate + UDP-N-acetylmuramoyl-L-alanine (R03193, EC 6.3.2.8). Catalysed by UDP-N-acetylmuramate--alanine ligase: PU02_0807.
* UDP-N-acetylmuramoyl-L-alanine => UDP-N-acetylmuramoyl-L-alanyl-D-glutamate. ATP + UDP-N-acetylmuramoyl-L-alanine + D-Glutamate <=> ADP + Orthophosphate + UDP-N-acetylmuramoyl-L-alanyl-D-glutamate (R02783, EC 6.3.2.9). Catalysed by UDP-N-acetylmuramoylalanine--D-glutamate ligase: PU02_0804.
* UDP-N-acetylmuramoyl-L-alanyl-gamma-D-glutamyl-L-lysine + D-Alanyl-D-alanine => UDPMurNAc(oyl-L-Ala-D-gamma-Glu-L-Lys-D-Ala-D-Ala). ATP + UDP-N-acetylmuramoyl-L-alanyl-gamma-D-glutamyl-L-lysine + D-Alanyl-D-alanine <=> ADP + Orthophosphate + UDPMurNAc(oyl-L-Ala-D-gamma-Glu-L-Lys-D-Ala-D-Ala) (R04573, EC 6.3.2.10). Catalysed by UDP-N-acetylmuramoyl-tripeptide--D-alanyl-D-alanine ligase: PU02_0802.
* UDPMurNAc(oyl-L-Ala-D-gamma-Glu-L-Lys-D-Ala-D-Ala) + di-trans,poly-cis-Undecaprenyl phosphate => MurAc(oyl-L-Ala-D-gamma-Glu-L-Lys-D-Ala-D-Ala)-diphospho-undecaprenol. UDPMurNAc(oyl-L-Ala-D-gamma-Glu-L-Lys-D-Ala-D-Ala) + di-trans,poly-cis-Undecaprenyl phosphate <=> UMP + MurAc(oyl-L-Ala-D-gamma-Glu-L-Lys-D-Ala-D-Ala)-diphospho-undecaprenol (R05629, EC 2.7.8.13). Catalysed by phospho-N-acetylmuramoyl-pentapeptide-transferase: PU02_0803.
* MurAc(oyl-L-Ala-D-gamma-Glu-L-Lys-D-Ala-D-Ala)-diphospho-undecaprenol => Undecaprenyl-diphospho-N-acetylmuramoyl-(N-acetylglucosamine)-L-alanyl-gamma-D-glutamyl-L-lysyl-D-alanyl-D-alanine. MurAc(oyl-L-Ala-D-gamma-Glu-L-Lys-D-Ala-D-Ala)-diphospho-undecaprenol + UDP-N-acetyl-alpha-D-glucosamine <=> Undecaprenyl-diphospho-N-acetylmuramoyl-(N-acetylglucosamine)-L-alanyl-gamma-D-glutamyl-L-lysyl-D-alanyl-D-alanine + UDP (R05662, EC 2.4.1.227). Catalysed by UDP-N-acetylglucosamine--N-acetylmuramyl-(pentapeptide) pyrophosphoryl-undecaprenol N-acetylglucosamine transferase: PU02_0806.
* UDP-N-acetylmuramoyl-L-alanyl-D-glutamate => UDP-N-acetylmuramoyl-L-alanyl-gamma-D-glutamyl-meso-2,6-diaminopimelate. ATP + UDP-N-acetylmuramoyl-L-alanyl-D-glutamate + meso-2,6-Diaminoheptanedioate <=> ADP + Orthophosphate + UDP-N-acetylmuramoyl-L-alanyl-gamma-D-glutamyl-meso-2,6-diaminopimelate (R02788, EC 6.3.2.13). Catalysed by UDP-N-acetylmuramoyl-L-alanyl-D-glutamate--2,6-diaminopimelate ligase: PU02_0801.
* UDP-N-acetylmuramoyl-L-alanyl-gamma-D-glutamyl-meso-2,6-diaminopimelate + D-Alanyl-D-alanine => UDP-N-acetylmuramoyl-L-alanyl-D-glutamyl-6-carboxy-L-lysyl-D-alanyl-D-alanine. ATP + UDP-N-acetylmuramoyl-L-alanyl-gamma-D-glutamyl-meso-2,6-diaminopimelate + D-Alanyl-D-alanine <=> ADP + Orthophosphate + UDP-N-acetylmuramoyl-L-alanyl-D-glutamyl-6-carboxy-L-lysyl-D-alanyl-D-alanine (R04617, EC 6.3.2.10). Catalysed by UDP-N-acetylmuramoyl-tripeptide--D-alanyl-D-alanine ligase: PU02_0802.
* UDP-N-acetylmuramoyl-L-alanyl-D-glutamyl-6-carboxy-L-lysyl-D-alanyl-D-alanine + di-trans,poly-cis-Undecaprenyl phosphate => Undecaprenyl-diphospho-N-acetylmuramoyl-L-alanyl-D-glutamyl-meso-2,6-diaminopimeloyl-D-alanyl-D-alanine. UDP-N-acetylmuramoyl-L-alanyl-D-glutamyl-6-carboxy-L-lysyl-D-alanyl-D-alanine + di-trans,poly-cis-Undecaprenyl phosphate <=> UMP + Undecaprenyl-diphospho-N-acetylmuramoyl-L-alanyl-D-glutamyl-meso-2,6-diaminopimeloyl-D-alanyl-D-alanine (R05630, EC 2.7.8.13). Catalysed by phospho-N-acetylmuramoyl-pentapeptide-transferase: PU02_0803.
* Undecaprenyl-diphospho-N-acetylmuramoyl-L-alanyl-D-glutamyl-meso-2,6-diaminopimeloyl-D-alanyl-D-alanine => Undecaprenyl-diphospho-N-acetylmuramoyl-(N-acetylglucosamine)-L-alanyl-D-glutamyl-meso-2,6-diaminopimeloyl-D-alanyl-D-alanine. Undecaprenyl-diphospho-N-acetylmuramoyl-L-alanyl-D-glutamyl-meso-2,6-diaminopimeloyl-D-alanyl-D-alanine + UDP-N-acetyl-alpha-D-glucosamine <=> Undecaprenyl-diphospho-N-acetylmuramoyl-(N-acetylglucosamine)-L-alanyl-D-glutamyl-meso-2,6-diaminopimeloyl-D-alanyl-D-alanine + UDP (R05032, EC 2.4.1.227). Catalysed by UDP-N-acetylglucosamine--N-acetylmuramyl-(pentapeptide) pyrophosphoryl-undecaprenol N-acetylglucosamine transferase: PU02_0806.
* UDP-N-acetyl-3-(1-carboxyvinyl)-D-glucosamine => UDP-N-acetylmuramate. UDP-N-acetylmuramate + NADP+ <=> UDP-N-acetyl-3-(1-carboxyvinyl)-D-glucosamine + NADPH + H+ (R03192, EC 1.3.1.98). Catalysed by UDP-N-acetylmuramate dehydrogenase: PU02_0808.
* D-Alanine <=> D-Alanyl-D-alanine. ATP + 2 D-Alanine <=> ADP + Orthophosphate + D-Alanyl-D-alanine (R01150, EC 6.3.2.4). Catalysed by D-alanine-D-alanine ligase: PU02_0810.
* di-trans,poly-cis-Undecaprenyl diphosphate => di-trans,poly-cis-Undecaprenyl phosphate. di-trans,poly-cis-Undecaprenyl diphosphate + H2O <=> di-trans,poly-cis-Undecaprenyl phosphate + Orthophosphate (R05627, EC 3.6.1.27). Catalysed by undecaprenyl-diphosphatase: PU02_1163.

Other genes on the map:
* PU02_0340: Monofunctional biosynthetic peptidoglycan transglycosylase [K03814; EC 2.4.99.28]
* PU02_0982: Multimodular transpeptidase-transglycosylase [K05366; EC 2.4.99.28, 3.4.16.4]
* PU02_0800: Cell division protein FtsI (Peptidoglycan synthetase) [K03587; EC 3.4.16.4]

Compounds on the reference map, across all species:
UDP-N-acetyl-alpha-D-glucosamine; D-Alanine; trans,trans-Farnesyl diphosphate; UDP-N-acetylmuramoyl-L-alanyl-D-glutamate; D-Alanyl-D-alanine; UDP-N-acetylmuramate; UDP-N-acetylmuramoyl-L-alanine; di-trans,poly-cis-Undecaprenyl diphosphate; UDP-N-acetyl-3-(1-carboxyvinyl)-D-glucosamine; UDPMurNAc(oyl-L-Ala-D-gamma-Glu-L-Lys-D-Ala-D-Ala); MurAc(oyl-L-Ala-D-gamma-Glu-L-Lys-D-Ala-D-Ala)-diphospho-undecaprenol; UDP-N-acetylmuramoyl-L-alanyl-gamma-D-glutamyl-meso-2,6-diaminopimelate; UDP-N-acetylmuramoyl-L-alanyl-D-glutamyl-6-carboxy-L-lysyl-D-alanyl-D-alanine; UDP-N-acetylmuramoyl-L-alanyl-gamma-D-glutamyl-L-lysine; Undecaprenyl-diphospho-N-acetylmuramoyl-(N-acetylglucosamine)-L-alanyl-gamma-D-glutamyl-L-lysyl-D-alanyl-D-alanine; Undecaprenyl-diphospho-N-acetylmuramoyl-(N-acetylglucosamine)-L-alanyl-D-isoglutaminyl-L-lysyl-D-alanyl-D-alanine; Undecaprenyl-diphospho-N-acetylmuramoyl-(N-acetylglucosamine)-L-alanyl-D-isoglutaminyl-L-lysyl-(glycyl)5-D-alanyl-D-alanine; Crosslinked peptidoglycan; Undecaprenyl-diphospho-N-acetylmuramoyl-L-alanyl-D-glutamyl-meso-2,6-diaminopimeloyl-D-alanyl-D-alanine; Undecaprenyl-diphospho-N-acetylmuramoyl-(N-acetylglucosamine)-L-alanyl-D-glutamyl-meso-2,6-diaminopimeloyl-D-alanyl-D-alanine; Undecaprenyl-diphospho-N-acetylmuramoyl-(N-acetylglucosamine)-L-alanyl-D-isoglutaminyl-L-lysyl-(glycyl)-D-alanyl-D-alanine; Undecaprenyl-diphospho-N-acetylmuramoyl-(N-acetylglucosamine)-L-alanyl-D-isoglutaminyl-L-lysyl-(glycyl)3-D-alanyl-D-alanine; Undecaprenyl-diphospho-N-acetylmuramoyl-(N-acetylglucosamine)-L-alanyl-gamma-D-glutamyl-L-lysyl-(L-alanyl-L-alanyl)-D-alanyl-D-alanine; Undecaprenyl-diphospho-N-acetylmuramoyl-(N-acetylglucosamine)-L-alanyl-gamma-D-glutamyl-L-lysyl-(L-alanyl)-D-alanyl-D-alanine; di-trans,poly-cis-Undecaprenyl phosphate; di-trans,poly-cis-Undecaprenol; UDP-N-acetyl-alpha-D-muramoyl-L-alanyl-L-glutamate

Related pathways:
* D-Amino acid metabolism; Amino sugar and nucleotide sugar metabolism; Terpenoid backbone biosynthesis
